# Exopolysaccharide biosynthesis - Enterobacter lignolyticus SCF1
KEGG pathway esc00543
Organism: Enterobacter lignolyticus SCF1 (Prokaryotes > Bacteria > Enterobacteria > Pluralibacter)
Derived from the reference map by orthology, which does not show that the pathway is active here.
Class: Metabolism > Glycan biosynthesis and metabolism

Genes
* Entcl_1643: Undecaprenyl-phosphate glucose phosphotransferase [K03606; EC 2.7.8.31]
* Entcl_1640: glycosyl transferase group 1 [K03208]
* Entcl_1636: putative colanic acid biosynthesis acetyltransferase WcaF [K03818; EC 2.3.1.-]
* Entcl_1635: glycosyl transferase family 2 [K13683; EC 2.4.-.-]
* Entcl_1633: glycosyl transferase group 1 [K13684; EC 2.4.-.-]
* Entcl_1632: putative colanic acid biosynthesis acetyltransferase WcaB [K03819; EC 2.3.1.-]
* Entcl_1631: glycosyl transferase family 2 [K25875]
* Entcl_1646: glycosyl transferase group 1 [K16703; EC 2.4.-.-]
* Entcl_1645: putative colanic acid biosynthesis pyruvyl transferase [K16710]
* Entcl_4245: undecaprenyl-phosphate alpha-N-acetylglucosaminyl 1-phosphatetransferase [K02851; EC 2.7.8.33, 2.7.8.35]
* Entcl_4236: glycosyl transferase, WecB/TagA/CpsF family [K02852; EC 2.4.1.180]
* Entcl_4238: 4-alpha-L-fucosyltransferase [K12582; EC 2.4.1.325]
* Entcl_0136: serine O-acetyltransferase [K00640; EC 2.3.1.30]
